IMP biosynthesis via de novo pathway in Nesterenkonia sandarakina

Class: Purine metabolism. Proteins placed by automatic annotation (unreviewed entries).

Sub-pathway: IMP from 5-formamido-1-(5-phospho-D-ribosyl)imidazole-4-carboxamide
Step 1 of 1: IMP cyclohydrolase (EC 3.5.4.10); phosphoribosylaminoimidazolecarboxamide formyltransferase (EC 2.1.2.3). Genes: purH (AVL63_08335, A0A0W8IL71)
  IMP + H2O = 5-formamido-1-(5-phospho-D-ribosyl)imidazole-4-carboxamide [RHEA:18445]
  (6R)-10-formyltetrahydrofolate + 5-amino-1-(5-phospho-beta-D-ribosyl)imidazole-4-carboxamide = 5-formamido-1-(5-phospho-D-ribosyl)imidazole-4-carboxamide + (6S)-5,6,7,8-tetrahydrofolate [RHEA:22192]

Sub-pathway: N(1)-(5-phospho-D-ribosyl)glycinamide from 5-phospho-alpha-D-ribose 1-diphosphate
Step 1 of 2: amidophosphoribosyltransferase (EC 2.4.2.14). Genes: purF (AVL63_12920, A0A0W8IC75)
  5-phospho-beta-D-ribosylamine + L-glutamate + diphosphate = 5-phospho-alpha-D-ribose 1-diphosphate + L-glutamine + H2O [RHEA:14905]

Sub-pathway: N(2)-formyl-N(1)-(5-phospho-D-ribosyl)glycinamide from N(1)-(5-phospho-D-ribosyl)glycinamide (10-formyl THF route)
Step 1 of 1: phosphoribosylglycinamide formyltransferase 1 (EC 2.1.2.2). Genes: purN (AVL63_09855, A0A0W8IL65)
  N(1)-(5-phospho-beta-D-ribosyl)glycinamide + (6R)-10-formyltetrahydrofolate = N(2)-formyl-N(1)-(5-phospho-beta-D-ribosyl)glycinamide + (6S)-5,6,7,8-tetrahydrofolate + H(+) [RHEA:15053]

Sub-pathway: 5-amino-1-(5-phospho-D-ribosyl)imidazole from N(2)-formyl-N(1)-(5-phospho-D-ribosyl)glycinamide
Step 1 of 2: phosphoribosylformylglycinamidine synthase (EC 6.3.5.3). Genes: purL (AVL63_00515, A0A0W8IF32), purS (AVL63_00525, A0A0W8IFH2)
  N(2)-formyl-N(1)-(5-phospho-beta-D-ribosyl)glycinamide + L-glutamine + ATP + H2O = 2-formamido-N(1)-(5-O-phospho-beta-D-ribosyl)acetamidine + L-glutamate + ADP + phosphate + H(+) [RHEA:17129]
Step 1 of 2: phosphoribosylformylglycinamidine synthase (EC 6.3.5.3); glutaminase (EC 3.5.1.2). Genes: purQ (AVL63_00520, A0A0W8IFC2)
  N(2)-formyl-N(1)-(5-phospho-beta-D-ribosyl)glycinamide + L-glutamine + ATP + H2O = 2-formamido-N(1)-(5-O-phospho-beta-D-ribosyl)acetamidine + L-glutamate + ADP + phosphate + H(+) [RHEA:17129]
  L-glutamine + H2O = L-glutamate + NH4(+) [RHEA:15889]
Step 2 of 2: phosphoribosylformylglycinamidine cyclo-ligase (EC 6.3.3.1). Genes: purM (AVL63_12915, A0A0W8IC83)
  2-formamido-N(1)-(5-O-phospho-beta-D-ribosyl)acetamidine + ATP = 5-amino-1-(5-phospho-beta-D-ribosyl)imidazole + ADP + phosphate + H(+) [RHEA:23032]

Sub-pathway: 5-amino-1-(5-phospho-D-ribosyl)imidazole-4-carboxylate from 5-amino-1-(5-phospho-D-ribosyl)imidazole (N5-CAIR route)
Step 1 of 2: 5-(carboxyamino)imidazole ribonucleotide synthase (EC 6.3.4.18). Genes: purK (AVL63_07955, A0A0W8IKA7)
  5-amino-1-(5-phospho-beta-D-ribosyl)imidazole + hydrogencarbonate + ATP = 5-carboxyamino-1-(5-phospho-D-ribosyl)imidazole + ADP + phosphate + 2 H(+) [RHEA:19317]
Step 2 of 2: 5-(carboxyamino)imidazole ribonucleotide mutase (EC 5.4.99.18). Genes: purE (AVL63_07950, A0A0W8IKU4)
  5-carboxyamino-1-(5-phospho-D-ribosyl)imidazole + H(+) = 5-amino-1-(5-phospho-D-ribosyl)imidazole-4-carboxylate [RHEA:13193]

Sub-pathway: 5-amino-1-(5-phospho-D-ribosyl)imidazole-4-carboxamide from 5-amino-1-(5-phospho-D-ribosyl)imidazole-4-carboxylate
Step 1 of 2: phosphoribosylaminoimidazolesuccinocarboxamide synthase (EC 6.3.2.6); phosphoribosylamine--glycine ligase (EC 6.3.4.13). Genes: purD (AVL63_12950, A0A0W8IC72)
  5-amino-1-(5-phospho-D-ribosyl)imidazole-4-carboxylate + L-aspartate + ATP = (2S)-2-[5-amino-1-(5-phospho-beta-D-ribosyl)imidazole-4-carboxamido]succinate + ADP + phosphate + 2 H(+) [RHEA:22628]
  5-phospho-beta-D-ribosylamine + glycine + ATP = N(1)-(5-phospho-beta-D-ribosyl)glycinamide + ADP + phosphate + H(+) [RHEA:17453]

Sub-pathway: formate from 10-formyl-5,6,7,8-tetrahydrofolate
Step 1 of 1: formyltetrahydrofolate deformylase (EC 3.5.1.10). Genes: purU (AVL63_01870, A0A0W8IFR9)
  (6R)-10-formyltetrahydrofolate + H2O = (6S)-5,6,7,8-tetrahydrofolate + formate + H(+) [RHEA:19833]
